1,6-anhydro-N-acetylmuramate degradation in Streptosporangium sandarakinum

Class: Amino-sugar metabolism. Proteins placed by automatic annotation (unreviewed entries).

Member: anhydro-N-acetylmuramic acid kinase (EC 2.7.1.170). Genes: anmK (HDA43_006537, A0A852V8A6)
  1,6-anhydro-N-acetyl-beta-muramate + ATP + H2O = N-acetyl-D-muramate 6-phosphate + ADP + H(+) [RHEA:24952]
